MapMan bin: Protein modification > S-nitrosylation
Species: Zostera marina
Database: MapMan bin assignment (PLAZA 5.0)
Identifier: 18.7
Parent bin: Protein modification
Child terms with annotated genes: Protein modification > S-nitrosylation > S-nitrosoglutathione reductase (GSNOR) (1); Protein modification > S-nitrosylation > protein-S-nitrosothiol reductase (TRX5) (2)

Protein modification > S-nitrosylation > S-nitrosoglutathione reductase (GSNOR) (1):
Zosma01g38230

Protein modification > S-nitrosylation > protein-S-nitrosothiol reductase (TRX5) (2):
Zosma05g22890 Zosma04g10950
